A KEGG organism pathway
Organism: Arthrobacter oryzae (Prokaryotes > Bacteria > Actinomycetota > Arthrobacter)
Projected from a reference pathway through KEGG orthologs, so not all of it need apply to this organism.

Genes
nth (Q8Z05_03840): endonuclease III [K10773; EC 3.2.2.-, 4.2.99.18]
Q8Z05_11840: uracil-DNA glycosylase [K03648; EC 3.2.2.27]
Q8Z05_08965: A/G-specific adenine glycosylase [K03575; EC 3.2.2.31]
Q8Z05_15310: DNA-3-methyladenine glycosylase [K03652; EC 3.2.2.21]
Q8Z05_15480: DNA-formamidopyrimidine glycosylase family protein [K10563; EC 3.2.2.23, 4.2.99.18]
mutM (Q8Z05_20645): bifunctional DNA-formamidopyrimidine glycosylase/DNA-(apurinic or apyrimidinic site) lyase [K10563; EC 3.2.2.23, 4.2.99.18]
Q8Z05_11095: DNA-formamidopyrimidine glycosylase family protein [K05522; EC 3.2.2.-, 4.2.99.18]
Q8Z05_20180: DNA-formamidopyrimidine glycosylase family protein [K05522; EC 3.2.2.-, 4.2.99.18]
Q8Z05_15305: Ada metal-binding domain-containing protein [K13529; EC 3.2.2.21]
Q8Z05_07995: DNA-3-methyladenine glycosylase I [K01246; EC 3.2.2.20]
Q8Z05_10195: exodeoxyribonuclease III [K01142; EC 3.1.11.2]
Q8Z05_13460: exodeoxyribonuclease III [K01142; EC 3.1.11.2]
polA (Q8Z05_18265): DNA polymerase I [K02335; EC 2.7.7.7]
ligA (Q8Z05_14330): NAD-dependent DNA ligase LigA [K01972; EC 6.5.1.2]

The pathway described above: Base excision repair - Arthrobacter oryzae
KEGG pathway aod03410
Class: Genetic Information Processing > Replication and repair

Base excision repair (BER) is the predominant DNA damage repair pathway for the processing of small base lesions, derived from oxidation and alkylation damages. BER is normally defined as DNA repair initiated by lesion-specific DNA glycosylases and completed by either of the two sub-pathways: short-patch BER where only one nucleotide is replaced and long-patch BER where 2-13 nucleotides are replaced. Each sub-pathway of BER relies on the formation of protein complexes that assemble at the site of the DNA lesion and facilitate repair in a coordinated fashion. This process of complex formation appears to provide an increase in specificity and efficiency to the BER pathway, thereby facilitating the maintenance of genome integrity by preventing the accumulation of highly toxic repair intermediates.
